Organism: Janibacter hoylei PVAS-1. Proteins placed by automatic annotation (unreviewed entries).

Other members. Genes: CWN80_10530 (A0A444B2K4)

Pathway: protein glycosylation (protein modification) in Janibacter hoylei PVAS-1.
